Organism: Lupinus albus
Source: MapMan bin assignment (PLAZA 5.0)

Genes assigned to this bin (29):
Lalb_Chr02g0149231, Lalb_Chr02g0149931, Lalb_Chr02g0155231, Lalb_Chr03g0033101, Lalb_Chr04g0256841, Lalb_Chr05g0211821, Lalb_Chr05g0213981, Lalb_Chr05g0224821, Lalb_Chr05g0225281, Lalb_Chr06g0168361, Lalb_Chr06g0168901, Lalb_Chr07g0189761, Lalb_Chr08g0246541, Lalb_Chr09g0323841, Lalb_Chr09g0324551, Lalb_Chr10g0097091, Lalb_Chr10g0097101, Lalb_Chr12g0208291, Lalb_Chr13g0291721, Lalb_Chr15g0077231, Lalb_Chr16g0379151, Lalb_Chr16g0389541, Lalb_Chr16g0389941, Lalb_Chr17g0339791, Lalb_Chr19g0131311,
Lalb_Chr20g0112281, Lalb_Chr21g0311281, Lalb_Chr21g0311881, Lalb_Chr21g0315731

MapMan bin: RNA biosynthesis > transcriptional regulation > AHL transcription factor superfamily > clade-B transcription factor (AHL)
Identifier: 15.5.8.2
Parent bin: RNA biosynthesis > transcriptional regulation > AHL transcription factor superfamily
